Cell Envelope Biosynthesis in Pasteurella multocida ATCC 43137
Subsystem of EMBL GEMs Pasteurella multocida ATCC 43137, a genome-scale metabolic model of Pasteurella multocida ATCC 43137. It holds 109 reactions and 28 genes.
The model file names no subsystems; reactions are grouped by the subsystem or pathway that their identifiers have in BiGG, VMH, KEGG or MetaCyc, so a group may be only a fragment of its pathway.

1. 3-oxoacyl-[acyl-carrier-protein] reductase (n-C4:0) (3OAR40), EC 1.1.1.100
   Acetoacetyl-ACP + H+ + NADPH <-> (3R)-3-Hydroxyacyl-[acyl-carrier protein] + NADP+  (cytosol)
   Genes: WP_005725020.1

2. 3-hydroxyacyl-[acyl-carrier-protein] dehydratase (n-C4:0) (3HAD40), EC 4.2.1.58
   (3R)-3-Hydroxyacyl-[acyl-carrier protein] -> But-2-enoyl-[acyl-carrier protein] + H2O  (cytosol)
   Genes: fabZ or fabA

3. Enoyl-[acyl-carrier-protein] reductase (NADH) (n-C4:0) (EAR40x), EC 2.3.1.-
   But-2-enoyl-[acyl-carrier protein] + H+ + NADH -> Butyryl-ACP (n-C4:0ACP) + NAD+  (cytosol)
   Genes: WP_005753491.1

4. 3-oxoacyl-[acyl-carrier-protein] synthase (n-C6:0) (3OAS60), EC 2.3.1.86
   Butyryl-ACP (n-C4:0ACP) + H+ + Malonyl-[acyl-carrier protein] -> 3-Oxohexanoyl-[acyl-carrier protein] + Acyl carrier protein + CO2  (cytosol)
   Genes: WP_014325857.1

5. 3-oxoacyl-[acyl-carrier-protein] reductase (n-C6:0) (3OAR60), EC 2.3.1.86
   3-Oxohexanoyl-[acyl-carrier protein] + H+ + NADPH <-> (R)-3-Hydroxyhexanoyl-[acyl-carrier protein] + NADP+  (cytosol)
   Genes: WP_005725020.1

6. 3-hydroxyacyl-[acyl-carrier-protein] dehydratase (n-C6:0) (3HAD60), EC 4.2.1.59
   (R)-3-Hydroxyhexanoyl-[acyl-carrier protein] -> H2O + Trans-Hex-2-enoyl-[acyl-carrier protein]  (cytosol)
   Genes: fabZ or fabA

7. Enoyl-[acyl-carrier-protein] reductase (NADH) (n-C6:0) (EAR60x), EC 2.3.1.-
   H+ + NADH + Trans-Hex-2-enoyl-[acyl-carrier protein] -> Hexanoyl-ACP (n-C6:0ACP) + NAD+  (cytosol)
   Genes: WP_005753491.1

8. 3-oxoacyl-[acyl-carrier-protein] synthase (n-C8:0) (3OAS80), EC 2.3.1.86
   H+ + Hexanoyl-ACP (n-C6:0ACP) + Malonyl-[acyl-carrier protein] -> 3-Oxooctanoyl-[acyl-carrier protein] + Acyl carrier protein + CO2  (cytosol)
   Genes: WP_014325857.1

9. 3-oxoacyl-[acyl-carrier-protein] reductase (n-C8:0) (3OAR80), EC 2.3.1.86
   3-Oxooctanoyl-[acyl-carrier protein] + H+ + NADPH <-> (R)-3-Hydroxyoctanoyl-[acyl-carrier protein] + NADP+  (cytosol)
   Genes: WP_005725020.1

10. 3-hydroxyacyl-[acyl-carrier-protein] dehydratase (n-C8:0) (3HAD80), EC 4.2.1.59
   (R)-3-Hydroxyoctanoyl-[acyl-carrier protein] -> H2O + Trans-Oct-2-enoyl-[acyl-carrier protein]  (cytosol)
   Genes: fabZ or fabA

11. Enoyl-[acyl-carrier-protein] reductase (NADH) (n-C8:0) (EAR80x), EC 2.3.1.-
   H+ + NADH + Trans-Oct-2-enoyl-[acyl-carrier protein] -> NAD+ + Octanoyl-ACP (n-C8:0ACP)  (cytosol)
   Genes: WP_005753491.1

12. 3-oxoacyl-[acyl-carrier-protein] synthase (n-C10:0) (3OAS100), EC 2.3.1.86
   H+ + Malonyl-[acyl-carrier protein] + Octanoyl-ACP (n-C8:0ACP) -> 3-Oxodecanoyl-[acyl-carrier protein] + Acyl carrier protein + CO2  (cytosol)
   Genes: WP_014325857.1

13. 3-oxoacyl-[acyl-carrier-protein] reductase (n-C10:0) (3OAR100), EC 2.3.1.86
   3-Oxodecanoyl-[acyl-carrier protein] + H+ + NADPH <-> (R)-3-Hydroxydecanoyl-[acyl-carrier protein] + NADP+  (cytosol)
   Genes: WP_005725020.1

14. 3-hydroxyacyl-[acyl-carrier-protein] dehydratase (n-C10:0) (3HAD100), EC 4.2.1.59
   (R)-3-Hydroxydecanoyl-[acyl-carrier protein] -> H2O + Trans-Dec-2-enoyl-[acyl-carrier protein]  (cytosol)
   Genes: fabZ or fabA

15. Enoyl-[acyl-carrier-protein] reductase (NADH) (n-C10:0) (EAR100x), EC 2.3.1.-
   H+ + NADH + Trans-Dec-2-enoyl-[acyl-carrier protein] -> Decanoyl-ACP (n-C10:0ACP) + NAD+  (cytosol)
   Genes: WP_005753491.1

16. 3-oxoacyl-[acyl-carrier-protein] synthase (n-C12:0) (3OAS120), EC 2.3.1.86
   Decanoyl-ACP (n-C10:0ACP) + H+ + Malonyl-[acyl-carrier protein] -> 3-Oxododecanoyl-[acyl-carrier protein] + Acyl carrier protein + CO2  (cytosol)
   Genes: WP_014325857.1

17. 3-oxoacyl-[acyl-carrier-protein] reductase (n-C12:0) (3OAR120), EC 2.3.1.86
   3-Oxododecanoyl-[acyl-carrier protein] + H+ + NADPH <-> (R)-3-Hydroxydodecanoyl-[acyl-carrier protein] + NADP+  (cytosol)
   Genes: WP_005725020.1

18. 3-hydroxyacyl-[acyl-carrier-protein] dehydratase (n-C12:0) (3HAD120), EC 4.2.1.59
   (R)-3-Hydroxydodecanoyl-[acyl-carrier protein] -> H2O + Trans-Dodec-2-enoyl-[acyl-carrier protein]  (cytosol)
   Genes: fabZ or fabA

19. Enoyl-[acyl-carrier-protein] reductase (NADH) (n-C12:0) (EAR120x), EC 2.3.1.-
   H+ + NADH + Trans-Dodec-2-enoyl-[acyl-carrier protein] -> Dodecanoyl-ACP (n-C12:0ACP) + NAD+  (cytosol)
   Genes: WP_005753491.1

20. 3-oxoacyl-[acyl-carrier-protein] synthase (n-C14:0) (3OAS140), EC 2.3.1.86
   Dodecanoyl-ACP (n-C12:0ACP) + H+ + Malonyl-[acyl-carrier protein] -> 3-Oxotetradecanoyl-[acyl-carrier protein] + Acyl carrier protein + CO2  (cytosol)
   Genes: WP_014325857.1

21. 3-oxoacyl-[acyl-carrier-protein] reductase (n-C14:0) (3OAR140), EC 2.3.1.86
   3-Oxotetradecanoyl-[acyl-carrier protein] + H+ + NADPH <-> (R)-3-Hydroxytetradecanoyl-[acyl-carrier protein] + NADP+  (cytosol)
   Genes: WP_005725020.1

22. 3-hydroxyacyl-[acyl-carrier-protein] dehydratase (n-C14:0) (3HAD140), EC 4.2.1.59
   (R)-3-Hydroxytetradecanoyl-[acyl-carrier protein] -> H2O + Trans-Tetradec-2-enoyl-[acyl-carrier protein]  (cytosol)
   Genes: fabZ or fabA

23. Enoyl-[acyl-carrier-protein] reductase (NADH) (n-C14:0) (EAR140x), EC 2.3.1.-
   H+ + NADH + Trans-Tetradec-2-enoyl-[acyl-carrier protein] -> Myristoyl-ACP (n-C14:0ACP) + NAD+  (cytosol)
   Genes: WP_005753491.1

24. 3-oxoacyl-[acyl-carrier-protein] synthase (n-C16:0) (3OAS160), EC 2.3.1.86
   H+ + Malonyl-[acyl-carrier protein] + Myristoyl-ACP (n-C14:0ACP) -> 3-Oxohexadecanoyl-[acyl-carrier protein] + Acyl carrier protein + CO2  (cytosol)
   Genes: WP_014325857.1

25. 3-oxoacyl-[acyl-carrier-protein] reductase (n-C16:0) (3OAR160), EC 2.3.1.86
   3-Oxohexadecanoyl-[acyl-carrier protein] + H+ + NADPH <-> R-3-hydroxypalmitoyl-[acyl-carrier protein] + NADP+  (cytosol)
   Genes: WP_005725020.1

26. 3-hydroxyacyl-[acyl-carrier-protein] dehydratase (n-C16:0) (3HAD160), EC 4.2.1.59
   R-3-hydroxypalmitoyl-[acyl-carrier protein] -> H2O + Trans-Hexadec-2-enoyl-[acyl-carrier protein]  (cytosol)
   Genes: fabZ or fabA

27. Enoyl-[acyl-carrier-protein] reductase (NADH) (n-C16:0) (EAR160x), EC 1.3.1.9
   H+ + NADH + Trans-Hexadec-2-enoyl-[acyl-carrier protein] -> NAD+ + Palmitoyl-ACP (n-C16:0ACP)  (cytosol)
   Genes: WP_005753491.1

28. 3-oxoacyl-[acyl-carrier-protein] synthase (n-C18:0) (3OAS180), EC 2.3.1.41
   H+ + Malonyl-[acyl-carrier protein] + Palmitoyl-ACP (n-C16:0ACP) -> 3-Oxooctadecanoyl-[acyl-carrier protein] + Acyl carrier protein + CO2  (cytosol)
   Genes: WP_014325857.1

29. 3-oxoacyl-[acyl-carrier-protein] reductase (n-C18:0) (3OAR180), EC 1.1.1.100
   3-Oxooctadecanoyl-[acyl-carrier protein] + H+ + NADPH <-> (R)-3-Hydroxyoctadecanoyl-[acyl-carrier protein] + NADP+  (cytosol)
   Genes: WP_005725020.1

30. 3-hydroxyacyl-[acyl-carrier-protein] dehydratase (n-C18:0) (3HAD180), EC 4.2.1.61
   (R)-3-Hydroxyoctadecanoyl-[acyl-carrier protein] -> H2O + Trans-octadec-2-enoyl-[acyl-carrier protein]  (cytosol)
   Genes: fabZ or fabA

31. Enoyl-[acyl-carrier-protein] reductase (NADH) (n-C18:0) (EAR180x), EC 1.3.1.9
   H+ + NADH + Trans-octadec-2-enoyl-[acyl-carrier protein] -> NAD+ + Octadecanoyl-ACP (n-C18:0ACP)  (cytosol)
   Genes: WP_005753491.1

32. Enoyl-[acyl-carrier-protein] reductase (NADPH) (n-C18:0) (EAR180y), EC 1.3.1.10
   H+ + NADPH + Trans-octadec-2-enoyl-[acyl-carrier protein] -> NADP+ + Octadecanoyl-ACP (n-C18:0ACP)  (cytosol)
   Genes: WP_005753491.1

33. Acyl-[acyl-carrier-protein] synthetase  (n-C16:0) (AACPS3), EC 6.2.1.20
   Acyl carrier protein + ATP + Hexadecanoate (n-C16:0) -> AMP + Palmitoyl-ACP (n-C16:0ACP) + Diphosphate  (cytosol)

34. Acyl-[acyl-carrier-protein] synthetase  (n-C18:1) (AACPS5)
   Acyl carrier protein + ATP + Octadecenoate (n-C18:1) -> AMP + Cis-octadec-11-enoyl-[acyl-carrier protein] (n-C18:1) + Diphosphate  (cytosol)

35. Acyl-[acyl-carrier-protein] synthetase  (n-C18:0) (AACPS6), EC 6.2.1.20
   Acyl carrier protein + ATP + Octadecanoate (n-C18:0) -> AMP + Octadecanoyl-ACP (n-C18:0ACP) + Diphosphate  (cytosol)

36. Acyl-[acyl-carrier-protein] synthetase  (n-C12:0) (AACPS7), EC 6.2.1.
   Acyl carrier protein + ATP + Dodecanoate (n-C12:0) -> AMP + Dodecanoyl-ACP (n-C12:0ACP) + Diphosphate  (cytosol)

37. Acyl-[acyl-carrier-protein] synthetase  (n-C10:0) (AACPS8), EC 6.2.1.20
   Acyl carrier protein + ATP + Decanoate (n-C10:0) -> AMP + Decanoyl-ACP (n-C10:0ACP) + Diphosphate  (cytosol)

38. Enoyl-[acyl-carrier-protein] reductase (NADPH) (n-C16:0) (EAR160y), EC 1.3.1.10
   H+ + NADPH + Trans-Hexadec-2-enoyl-[acyl-carrier protein] -> NADP+ + Palmitoyl-ACP (n-C16:0ACP)  (cytosol)
   Genes: WP_005753491.1

39. Enoyl-[acyl-carrier-protein] reductase (NADPH) (n-C14:0) (EAR140y), EC 2.3.1.86
   H+ + NADPH + Trans-Tetradec-2-enoyl-[acyl-carrier protein] -> Myristoyl-ACP (n-C14:0ACP) + NADP+  (cytosol)
   Genes: WP_005753491.1

40. Enoyl-[acyl-carrier-protein] reductase (NADPH) (n-C12:0) (EAR120y), EC 2.3.1.86
   H+ + NADPH + Trans-Dodec-2-enoyl-[acyl-carrier protein] -> Dodecanoyl-ACP (n-C12:0ACP) + NADP+  (cytosol)
   Genes: WP_005753491.1

41. Enoyl-[acyl-carrier-protein] reductase (NADPH) (n-C10:0) (EAR100y), EC 2.3.1.86
   H+ + NADPH + Trans-Dec-2-enoyl-[acyl-carrier protein] -> Decanoyl-ACP (n-C10:0ACP) + NADP+  (cytosol)
   Genes: WP_005753491.1

42. Trans-2-decenoyl-ACP isomerase (T2DECAI)
   Trans-Dec-2-enoyl-[acyl-carrier protein] <-> Cis-dec-3-enoyl-[acyl-carrier protein] (n-C10:1)  (cytosol)
   Genes: fabA

43. 3-oxoacyl-[acyl-carrier-protein] synthase (n-C12:1) (3OAS121), EC 2.3.1.41
   Cis-dec-3-enoyl-[acyl-carrier protein] (n-C10:1) + H+ + Malonyl-[acyl-carrier protein] -> 3-oxo-cis-dodec-5-enoyl-[acyl-carrier protein] + Acyl carrier protein + CO2  (cytosol)
   Genes: WP_014325857.1

44. 3-oxoacyl-[acyl-carrier-protein] reductase (n-C12:1) (3OAR121), EC 1.1.1.100
   3-oxo-cis-dodec-5-enoyl-[acyl-carrier protein] + H+ + NADPH -> (R)-3-hydroxy-cis-dodec-5-enoyl-[acyl-carrier protein] + NADP+  (cytosol)
   Genes: WP_005725020.1

45. 3-hydroxyacyl-[acyl-carrier-protein] dehydratase (n-C12:1) (3HAD121), EC 4.2.1.61
   (R)-3-hydroxy-cis-dodec-5-enoyl-[acyl-carrier protein] -> H2O + Trans-3-cis-5-dodecenoyl-[acyl-carrier protein]  (cytosol)
   Genes: fabZ or fabA

46. Enoyl-[acyl-carrier-protein] reductase (NADH) (n-C12:1) (EAR121x), EC 1.3.1.9
   H+ + NADH + Trans-3-cis-5-dodecenoyl-[acyl-carrier protein] -> Cis-dodec-5-enoyl-[acyl-carrier protein] (n-C12:1) + NAD+  (cytosol)
   Genes: WP_005753491.1

47. 3-oxoacyl-[acyl-carrier-protein] synthase (n-C14:1) (3OAS141), EC 2.3.1.41
   Cis-dodec-5-enoyl-[acyl-carrier protein] (n-C12:1) + H+ + Malonyl-[acyl-carrier protein] -> 3-oxo-cis-myristol-7-eoyl-[acyl-carrier protein] + Acyl carrier protein + CO2  (cytosol)
   Genes: WP_014325857.1

48. 3-oxoacyl-[acyl-carrier-protein] reductase (n-C14:1) (3OAR141), EC 1.1.1.100
   3-oxo-cis-myristol-7-eoyl-[acyl-carrier protein] + H+ + NADPH -> (R)-3-hydroxy-cis-myristol-7-eoyl-[acyl-carrier protein] + NADP+  (cytosol)
   Genes: WP_005725020.1

49. 3-hydroxyacyl-[acyl-carrier-protein] dehydratase (n-C14:1) (3HAD141), EC 4.2.1.61
   (R)-3-hydroxy-cis-myristol-7-eoyl-[acyl-carrier protein] -> H2O + Trans-3-cis-7-myristoleoyl-[acyl-carrier protein]  (cytosol)
   Genes: fabZ or fabA

50. Enoyl-[acyl-carrier-protein] reductase (NADH) (n-C14:1) (EAR141x), EC 1.3.1.9
   H+ + NADH + Trans-3-cis-7-myristoleoyl-[acyl-carrier protein] -> NAD+ + Cis-tetradec-7-enoyl-[acyl-carrier protein] (n-C14:1)  (cytosol)
   Genes: WP_005753491.1

51. 3-oxoacyl-[acyl-carrier-protein] synthase (n-C16:1) (3OAS161), EC 2.3.1.41
   H+ + Malonyl-[acyl-carrier protein] + Cis-tetradec-7-enoyl-[acyl-carrier protein] (n-C14:1) -> 3-oxo-cis-palm-9-eoyl-[acyl-carrier protein] + Acyl carrier protein + CO2  (cytosol)
   Genes: WP_014325857.1

52. 3-oxoacyl-[acyl-carrier-protein] reductase (n-C16:1) (3OAR161), EC 1.1.1.100
   3-oxo-cis-palm-9-eoyl-[acyl-carrier protein] + H+ + NADPH -> (R)-3-hydroxy-cis-palm-9-eoyl-[acyl-carrier protein] + NADP+  (cytosol)
   Genes: WP_005725020.1

53. 3-hydroxyacyl-[acyl-carrier-protein] dehydratase (n-C16:1) (3HAD161), EC 4.2.1.61
   (R)-3-hydroxy-cis-palm-9-eoyl-[acyl-carrier protein] -> H2O + Trans-3-cis-9-palmitoleoyl-[acyl-carrier protein]  (cytosol)
   Genes: fabZ or fabA

54. Enoyl-[acyl-carrier-protein] reductase (NADH) (n-C16:1) (EAR161x), EC 1.3.1.9
   H+ + NADH + Trans-3-cis-9-palmitoleoyl-[acyl-carrier protein] -> Cis-hexadec-9-enoyl-[acyl-carrier protein] (n-C16:1) + NAD+  (cytosol)
   Genes: WP_005753491.1

55. 3-oxoacyl-[acyl-carrier-protein] synthase (n-C18:1) (3OAS181), EC 2.3.1.179
   H+ + Cis-hexadec-9-enoyl-[acyl-carrier protein] (n-C16:1) + Malonyl-[acyl-carrier protein] -> 3-oxo-cis-vacc-11-enoyl-[acyl-carrier protein] + Acyl carrier protein + CO2  (cytosol)
   Genes: WP_014325857.1

56. 3-oxoacyl-[acyl-carrier-protein] reductase (n-C18:1) (3OAR181), EC 1.1.1.100
   3-oxo-cis-vacc-11-enoyl-[acyl-carrier protein] + H+ + NADPH -> (R)-3-hydroxy-cis-vacc-11-enoyl-[acyl-carrier protein] + NADP+  (cytosol)
   Genes: WP_005725020.1

57. 3-hydroxyacyl-[acyl-carrier-protein] dehydratase (n-C18:1) (3HAD181), EC 4.2.1.61
   (R)-3-hydroxy-cis-vacc-11-enoyl-[acyl-carrier protein] -> H2O + Trans-3-cis-11-vacceoyl-[acyl-carrier protein]  (cytosol)
   Genes: fabZ or fabA

58. Enoyl-[acyl-carrier-protein] reductase (NADH) (n-C18:1) (EAR181x), EC 1.3.1.9
   H+ + NADH + Trans-3-cis-11-vacceoyl-[acyl-carrier protein] -> NAD+ + Cis-octadec-11-enoyl-[acyl-carrier protein] (n-C18:1)  (cytosol)
   Genes: WP_005753491.1

59. Enoyl-[acyl-carrier-protein] reductase (NADPH) (n-C18:1) (EAR181y), EC 1.3.1.10
   H+ + NADPH + Trans-3-cis-11-vacceoyl-[acyl-carrier protein] -> NADP+ + Cis-octadec-11-enoyl-[acyl-carrier protein] (n-C18:1)  (cytosol)
   Genes: WP_005753491.1

60. Enoyl-[acyl-carrier-protein] reductase (NADPH) (n-C16:1) (EAR161y), EC 1.3.1.10
   H+ + NADPH + Trans-3-cis-9-palmitoleoyl-[acyl-carrier protein] -> Cis-hexadec-9-enoyl-[acyl-carrier protein] (n-C16:1) + NADP+  (cytosol)
   Genes: WP_005753491.1

61. Enoyl-[acyl-carrier-protein] reductase (NADPH) (n-C14:1) (EAR141y), EC 1.3.1.10
   H+ + NADPH + Trans-3-cis-7-myristoleoyl-[acyl-carrier protein] -> NADP+ + Cis-tetradec-7-enoyl-[acyl-carrier protein] (n-C14:1)  (cytosol)
   Genes: WP_005753491.1

62. Enoyl-[acyl-carrier-protein] reductase (NADPH) (n-C12:1) (EAR121y), EC 1.3.1.10
   H+ + NADPH + Trans-3-cis-5-dodecenoyl-[acyl-carrier protein] -> Cis-dodec-5-enoyl-[acyl-carrier protein] (n-C12:1) + NADP+  (cytosol)
   Genes: WP_005753491.1

63. Enoyl-[acyl-carrier-protein] reductase (NADPH) (n-C8:0) (EAR80y), EC 2.3.1.86
   H+ + NADPH + Trans-Oct-2-enoyl-[acyl-carrier protein] -> NADP+ + Octanoyl-ACP (n-C8:0ACP)  (cytosol)
   Genes: WP_005753491.1

64. Enoyl-[acyl-carrier-protein] reductase (NADPH) (n-C6:0) (EAR60y), EC 2.3.1.86
   H+ + NADPH + Trans-Hex-2-enoyl-[acyl-carrier protein] -> Hexanoyl-ACP (n-C6:0ACP) + NADP+  (cytosol)
   Genes: WP_005753491.1

65. Enoyl-[acyl-carrier-protein] reductase (NADPH) (n-C4:0) (EAR40y), EC 2.3.1.86
   But-2-enoyl-[acyl-carrier protein] + H+ + NADPH -> Butyryl-ACP (n-C4:0ACP) + NADP+  (cytosol)
   Genes: WP_005753491.1

66. D-alanine-D-alanine ligase (reversible) (ALAALAr), EC 6.3.2.4
   2 D-Alanine + ATP <-> ADP + D-Alanyl-D-alanine + H+ + Phosphate  (cytosol)
   Genes: A6J57_RS07265

67. UDP-N-acetylmuramoyl-L-alanyl-D-glutamyl-meso-2,6-diaminopimeloyl-D-alanyl-D-alanine synthetase (UGMDDS), EC 6.3.2.10
   D-Alanyl-D-alanine + ATP + UDP-N-acetylmuramoyl-L-alanyl-D-gamma-glutamyl-meso-2,6-diaminopimelate -> ADP + H+ + Phosphate + UDP-N-acetylmuramoyl-L-alanyl-D-glutamyl-meso-2,6-diaminopimeloyl-D-alanyl-D-alanine  (cytosol)
   Genes: WP_014326263.1

68. Phospho-N-acetylmuramoyl-pentapeptide-transferase (meso-2,6-diaminopimelate) (PAPPT3), EC 2.7.8.13
   Undecaprenyl phosphate + UDP-N-acetylmuramoyl-L-alanyl-D-glutamyl-meso-2,6-diaminopimeloyl-D-alanyl-D-alanine -> Undecaprenyl-diphospho-N-acetylmuramoyl-L-alanyl-D-glutamyl-meso-2,6-diaminopimeloyl-D-alanyl-D-alanine + UMP  (cytosol)
   Genes: WP_005723035.1

69. UDP-N-acetylglucosamine-N-acetylmuramyl-(pentapeptide)pyrophosphoryl-undecaprenol N-acetylglucosamine transferase (UAGPT3), EC 2.4.1.227
   UDP-N-acetyl-D-glucosamine + Undecaprenyl-diphospho-N-acetylmuramoyl-L-alanyl-D-glutamyl-meso-2,6-diaminopimeloyl-D-alanyl-D-alanine -> H+ + Undecaprenyl-diphospho-N-acetylmuramoyl-(N-acetylglucosamine)-L-ala-D-glu-meso-2,6-diaminopimeloyl-D-ala-D-ala + UDP  (cytosol)
   Genes: WP_014326260.1

70. Ethanolamine ammonia-lyase (ETHAAL), EC 4.3.1.7
   Ethanolamine -> Acetaldehyde + Ammonium  (cytosol)

71. Fatty-acid-CoA ligase (decanoate transport via vectoral Co-A coupling) (FACOAL100t2pp)
   ATP [cytosol] + CoA [cytosol] + Decanoate (n-C10:0) [periplasm] + H+ [periplasm] -> AMP [cytosol] + Decanoyl-CoA (n-C10:0CoA) [cytosol] + H+ [cytosol] + Diphosphate [cytosol]
   Genes: fadD

72. Fatty-acid-CoA thioesterase (decanoate) (FACOAE100), EC 3.1.2.2
   Decanoyl-CoA (n-C10:0CoA) + H2O -> CoA + Decanoate (n-C10:0) + H+  (cytosol)
   Genes: WP_005751432.1

73. Fatty-acid-CoA ligase (dodecanoate transport via vectoral Co-A coupling) (FACOAL120t2pp)
   ATP [cytosol] + CoA [cytosol] + Dodecanoate (n-C12:0) [periplasm] + H+ [periplasm] -> AMP [cytosol] + Dodecanoyl-CoA (n-C12:0CoA) [cytosol] + H+ [cytosol] + Diphosphate [cytosol]
   Genes: fadD

74. Fatty-acid-CoA thioesterase (dodecanoate) (FACOAE120), EC 3.1.2.2
   Dodecanoyl-CoA (n-C12:0CoA) + H2O -> CoA + Dodecanoate (n-C12:0) + H+  (cytosol)
   Genes: WP_005751432.1

75. Fatty-acid-CoA ligase (tetradecanoate transport via vectoral Co-A coupling) (FACOAL140t2pp)
   ATP [cytosol] + CoA [cytosol] + H+ [periplasm] + Tetradecanoate (n-C14:0) [periplasm] -> AMP [cytosol] + H+ [cytosol] + Diphosphate [cytosol] + Tetradecanoyl-CoA (n-C14:0CoA) [cytosol]
   Genes: fadD

76. Fatty-acid-CoA thioesterase (tetradecanoate) (FACOAE140), EC 3.1.2.2
   H2O + Tetradecanoyl-CoA (n-C14:0CoA) -> CoA + H+ + Tetradecanoate (n-C14:0)  (cytosol)
   Genes: yciA or WP_005751432.1

77. Fatty-acid-CoA ligase (tetradecenoate transport via vectoral Co-A coupling) (FACOAL141t2pp)
   ATP [cytosol] + CoA [cytosol] + H+ [periplasm] + Tetradecenoate (n-C14:1) [periplasm] -> AMP [cytosol] + H+ [cytosol] + Diphosphate [cytosol] + Tetradecenoyl-CoA (n-C14:1CoA) [cytosol]
   Genes: fadD

78. Fatty-acid-CoA thioesterase (tetradecenoate) (FACOAE141)
   H2O + Tetradecenoyl-CoA (n-C14:1CoA) -> CoA + H+ + Tetradecenoate (n-C14:1)  (cytosol)
   Genes: WP_005751432.1

79. Fatty-acid-CoA ligase (hexadecanoate transport via vectoral Co-A coupling) (FACOAL160t2pp)
   ATP [cytosol] + CoA [cytosol] + H+ [periplasm] + Hexadecanoate (n-C16:0) [periplasm] -> AMP [cytosol] + H+ [cytosol] + Palmitoyl-CoA (n-C16:0CoA) [cytosol] + Diphosphate [cytosol]
   Genes: fadD

80. Fatty-acid-CoA thioesterase (hexadecanoate) (FACOAE160), EC 3.1.2.22
   H2O + Palmitoyl-CoA (n-C16:0CoA) -> CoA + H+ + Hexadecanoate (n-C16:0)  (cytosol)
   Genes: yciA or WP_005751432.1

81. Fatty-acid-CoA ligase (hexadecenoate transport via vectoral Co-A coupling) (FACOAL161t2pp)
   ATP [cytosol] + CoA [cytosol] + H+ [periplasm] + Hexadecenoate (n-C16:1) [periplasm] -> AMP [cytosol] + H+ [cytosol] + Hexadecenoyl-CoA (n-C16:1CoA) [cytosol] + Diphosphate [cytosol]
   Genes: fadD

82. Fatty-acid-CoA thioesterase (hexadecenoate) (FACOAE161)
   H2O + Hexadecenoyl-CoA (n-C16:1CoA) -> CoA + H+ + Hexadecenoate (n-C16:1)  (cytosol)
   Genes: yciA or WP_005751432.1

83. Fatty-acid-CoA ligase (octadecanoate transport via vectoral Co-A coupling) (FACOAL180t2pp)
   ATP [cytosol] + CoA [cytosol] + H+ [periplasm] + Octadecanoate (n-C18:0) [periplasm] -> AMP [cytosol] + H+ [cytosol] + Diphosphate [cytosol] + Stearoyl-CoA (n-C18:0CoA) [cytosol]
   Genes: fadD

84. Fatty-acid-CoA thioesterase (octadecanoate) (FACOAE180), EC 3.1.2.2
   H2O + Stearoyl-CoA (n-C18:0CoA) -> CoA + H+ + Octadecanoate (n-C18:0)  (cytosol)
   Genes: WP_005751432.1

85. Fatty-acid-CoA ligase (octadecenoate transport via vectoral Co-A coupling) (FACOAL181t2pp)
   ATP [cytosol] + CoA [cytosol] + H+ [periplasm] + Octadecenoate (n-C18:1) [periplasm] -> AMP [cytosol] + H+ [cytosol] + Octadecenoyl-CoA (n-C18:1CoA) [cytosol] + Diphosphate [cytosol]
   Genes: fadD

86. Fatty-acid-CoA thioesterase (octadecenoate) (FACOAE181)
   H2O + Octadecenoyl-CoA (n-C18:1CoA) -> CoA + H+ + Octadecenoate (n-C18:1)  (cytosol)
   Genes: WP_005751432.1

87. Fatty-acid-CoA ligase (hexanoate transport via vectoral Co-A coupling) (FACOAL60t2pp)
   ATP [cytosol] + CoA [cytosol] + H+ [periplasm] + Hexanoate (n-C6:0) [periplasm] -> AMP [cytosol] + H+ [cytosol] + Hexanoyl-CoA (n-C6:0CoA) [cytosol] + Diphosphate [cytosol]
   Genes: fadD

88. Fatty-acid-CoA thioesterase (hexanoate) (FACOAE60)
   H2O + Hexanoyl-CoA (n-C6:0CoA) -> CoA + H+ + Hexanoate (n-C6:0)  (cytosol)
   Genes: WP_005751432.1

89. Fatty-acid-CoA ligase (octanoate transport via vectoral Co-A coupling) (FACOAL80t2pp)
   ATP [cytosol] + CoA [cytosol] + H+ [periplasm] + Octanoate (n-C8:0) [periplasm] -> AMP [cytosol] + H+ [cytosol] + Octanoyl-CoA (n-C8:0CoA) [cytosol] + Diphosphate [cytosol]
   Genes: fadD

90. Fatty-acid-CoA thioesterase (octanoate) (FACOAE80)
   H2O + Octanoyl-CoA (n-C8:0CoA) -> CoA + H+ + Octanoate (n-C8:0)  (cytosol)
   Genes: WP_005751432.1

91. Glucosamine-1-phosphate N-acetyltransferase (G1PACT), EC 2.3.1.157
   Acetyl-CoA + D-Glucosamine 1-phosphate -> N-Acetyl-D-glucosamine 1-phosphate + CoA + H+  (cytosol)
   Genes: WP_014326435.1

92. UDP-N-acetylglucosamine diphosphorylase (UAGDP), EC 2.7.7.23
   N-Acetyl-D-glucosamine 1-phosphate + H+ + UTP -> Diphosphate + UDP-N-acetyl-D-glucosamine  (cytosol)
   Genes: WP_014326435.1

93. UDP-N-acetylglucosamine 1-carboxyvinyltransferase (UAGCVT), EC 2.5.1.7
   Phosphoenolpyruvate + UDP-N-acetyl-D-glucosamine -> Phosphate + UDP-N-acetyl-3-O-(1-carboxyvinyl)-D-glucosamine  (cytosol)
   Genes: murA

94. UDP-N-acetylenolpyruvoylglucosamine reductase (UAPGR), EC 1.3.1.98
   H+ + NADPH + UDP-N-acetyl-3-O-(1-carboxyvinyl)-D-glucosamine -> NADP+ + UDP-N-acetylmuramate  (cytosol)
   Genes: WP_015702593.1

95. UDP-N-acetylmuramoyl-L-alanine synthetase (UAMAS), EC 6.3.2.8
   L-Alanine + ATP + UDP-N-acetylmuramate -> ADP + H+ + Phosphate + UDP-N-acetylmuramoyl-L-alanine  (cytosol)
   Genes: WP_016504220.1

96. UDP-N-acetylmuramoyl-L-alanyl-D-glutamate synthetase (UAMAGS), EC 6.3.2.9
   ATP + D-Glutamate + UDP-N-acetylmuramoyl-L-alanine -> ADP + H+ + Phosphate + UDP-N-acetylmuramoyl-L-alanyl-D-glutamate  (cytosol)
   Genes: WP_010906502.1

97. UDP-N-acetylmuramoyl-L-alanyl-D-glutamyl-meso-2,6-diaminopimelate synthetase (UAAGDS), EC 6.3.2.13
   Meso-2,6-Diaminoheptanedioate + ATP + UDP-N-acetylmuramoyl-L-alanyl-D-glutamate -> ADP + H+ + Phosphate + UDP-N-acetylmuramoyl-L-alanyl-D-gamma-glutamyl-meso-2,6-diaminopimelate  (cytosol)
   Genes: WP_014326264.1

98. UTP-glucose-1-phosphate uridylyltransferase (irreversible) (GALUi), EC 2.7.7.9
   D-Glucose 1-phosphate + H+ + UTP -> Diphosphate + UDPglucose  (cytosol)
   Genes: galU

99. UDPglucose 6-dehydrogenase (UDPGD), EC 1.1.1.22
   H2O + 2 NAD+ + UDPglucose -> 3 H+ + 2 NADH + UDP-D-glucuronate  (cytosol)
   Genes: WP_014326099.1

100. Glutamine-fructose-6-phosphate transaminase (GF6PTA), EC 2.6.1.16
   D-Fructose 6-phosphate + L-Glutamine -> D-Glucosamine 6-phosphate + L-Glutamate  (cytosol)
   Genes: A6J57_RS02955 or glmS

101. Phosphoglucosamine mutase (PGAMT), EC 5.4.2.10
   D-Glucosamine 1-phosphate <-> D-Glucosamine 6-phosphate  (cytosol)
   Genes: WP_014325916.1

102. Glutamate racemase (GLUR), EC 5.1.1.3
   D-Glutamate <-> L-Glutamate  (cytosol)
   Genes: WP_014325820.1

103. Myo-inositol 1-phosphatase (MI1PP), EC 3.1.3.25
   H2O + 1D-myo-Inositol 1-phosphate -> Myo-Inositol + Phosphate  (cytosol)
   Genes: WP_014325849.1

104. Phospholipase A (phosphatidylglycerol) (PLIPA1)
   H2O + 0.02 Phosphatidylglycerol (Ecoli) -> H+ + 0.36 Hexadecanoate (n-C16:0) + 0.07 Hexadecenoate (n-C16:1) + 0.5 Octadecenoate (n-C18:1) + 0.02 Tetradecanoate (n-C14:0) + 0.05 Tetradecenoate (n-C14:1) + 0.02 Acyl-glycerophosphoglycerol (E.coli)  (cytosol)
   Genes: WP_016504455.1

105. Lysophospholipase L (acyl-glycerophosphoglycerol) (LPLIPA1)
   H2O + 0.02 Acyl-glycerophosphoglycerol (E.coli) -> Glycerophosphoglycerol + H+ + 0.36 Hexadecanoate (n-C16:0) + 0.07 Hexadecenoate (n-C16:1) + 0.5 Octadecenoate (n-C18:1) + 0.02 Tetradecanoate (n-C14:0) + 0.05 Tetradecenoate (n-C14:1)  (cytosol)
   Genes: WP_005718501.1

106. Phosphlipase A (phosphatidylethanolamine) (PLIPA2)
   H2O + 0.02 Phosphatidylethanolamine (ecoli) -> H+ + 0.36 Hexadecanoate (n-C16:0) + 0.07 Hexadecenoate (n-C16:1) + 0.5 Octadecenoate (n-C18:1) + 0.02 Tetradecanoate (n-C14:0) + 0.05 Tetradecenoate (n-C14:1) + 0.02 Acyl-glycerophosphoethanolamine (E.coli)  (cytosol)
   Genes: WP_016504455.1

107. Lysophospholipase L (acyl-glycerophosphoethanolamine) (LPLIPA2)
   H2O + 0.02 Acyl-glycerophosphoethanolamine (E.coli) -> Sn-Glycero-3-phosphoethanolamine + H+ + 0.36 Hexadecanoate (n-C16:0) + 0.07 Hexadecenoate (n-C16:1) + 0.5 Octadecenoate (n-C18:1) + 0.02 Tetradecanoate (n-C14:0) + 0.05 Tetradecenoate (n-C14:1)  (cytosol)
   Genes: WP_005718501.1

108. Undecaprenyl-diphosphatase (UDCPDP)
   H2O + Undecaprenyl diphosphate -> H+ + Phosphate + Undecaprenyl phosphate  (cytosol)
   Genes: A6J57_RS09345

109. Undecaprenyl phosphate 4-amino-4-deoxy L-arabinose synthase (UPLA4NT)
   Undecaprenyl phosphate + Uridine 5''-diphospho-{beta}-4-deoxy-4-amino-L-arabinose -> Undecaprenyl phosphate-4-amino-4-deoxy-L-arabinose + UDP  (cytosol)